Organism: Leptospira fletcheri. Proteins placed by automatic annotation (unreviewed entries).

Member: glycine hydroxymethyltransferase (EC 2.1.2.1). Genes: glyA (EHO60_09680, A0A4R9GK48)
  (6R)-5,10-methylene-5,6,7,8-tetrahydrofolate + glycine + H2O = (6S)-5,6,7,8-tetrahydrofolate + L-serine [RHEA:15481]
Member: methylenetetrahydrofolate reductase (NADH) (EC 1.5.1.54); methylenetetrahydrofolate reductase [NAD(P)H] (EC 1.5.1.20). Genes: metF (EHO60_12300, A0A4R9GB13)
  (6S)-5-methyl-5,6,7,8-tetrahydrofolate + NAD(+) = (6R)-5,10-methylene-5,6,7,8-tetrahydrofolate + NADH + H(+) [RHEA:19821]
Member: methylenetetrahydrofolate dehydrogenase (NADP(+)) (EC 1.5.1.5); methenyltetrahydrofolate cyclohydrolase (EC 3.5.4.9). Genes: folD (EHO60_00990, A0A4R9GKQ1)
  (6R)-5,10-methylene-5,6,7,8-tetrahydrofolate + NADP(+) = (6R)-5,10-methenyltetrahydrofolate + NADPH [RHEA:22812]
  (6R)-5,10-methenyltetrahydrofolate + H2O = (6R)-10-formyltetrahydrofolate + H(+) [RHEA:23700]

Pathway: tetrahydrofolate interconversion (one-carbon metabolism) in Leptospira fletcheri.
